A KEGG organism pathway
Organism: Niveibacterium terrae (Prokaryotes > Bacteria > Betaproteobacteria > Niveibacterium)
Derived from the reference map by orthology, which does not show that the pathway is active here.
Only part of this genome's gene assignments is listed here.

## Reaction sequence 1 (genes listed for only part of it)
1. Acetyl-[acyl-carrier protein] + Malonyl-[acyl-carrier protein] => Acetoacetyl-[acp]. Acetyl-[acyl-carrier protein] + Malonyl-[acyl-carrier protein] <=> Acetoacetyl-[acp] + CO2 + Acyl-carrier protein (R04355, EC 2.3.1.179). Catalysed by 3-oxoacyl-[acyl-carrier-protein] synthase II: fabF (ACHFB9_14410).
2. Acetoacetyl-[acp] <=> (3R)-3-Hydroxybutanoyl-[acyl-carrier protein]. Reaction R04533.
3. (3R)-3-Hydroxybutanoyl-[acyl-carrier protein] <=> But-2-enoyl-[acyl-carrier protein]. Reaction R04428.
4. But-2-enoyl-[acyl-carrier protein] <=> Butyryl-[acp]. Butyryl-[acp] + NAD+ <=> But-2-enoyl-[acyl-carrier protein] + NADH + H+ (R04429, EC 1.3.1.9). Catalysed by enoyl-[acyl-carrier protein] reductase I: fabI (ACHFB9_07240). Alternatively: Butyryl-[acp] + NADP+ <=> But-2-enoyl-[acyl-carrier protein] + NADPH + H+ (R04430, EC 1.3.1.10). Catalysed by enoyl-[acyl-carrier protein] reductase I: fabI.
5. Butyryl-[acp] + Malonyl-[acyl-carrier protein] => 3-Oxohexanoyl-[acp]. Butyryl-[acp] + Malonyl-[acyl-carrier protein] <=> 3-Oxohexanoyl-[acp] + CO2 + Acyl-carrier protein (R04952, EC 2.3.1.179). Catalysed by 3-oxoacyl-[acyl-carrier-protein] synthase II: fabF.
6. 3-Oxohexanoyl-[acp] <=> (3R)-3-Hydroxyhexanoyl-[acyl-carrier protein]. Reaction R04953.
7. (3R)-3-Hydroxyhexanoyl-[acyl-carrier protein] <=> trans-Hex-2-enoyl-[acp]. Reaction R04954.
8. trans-Hex-2-enoyl-[acp] <=> Hexanoyl-[acp]. Hexanoyl-[acp] + NAD+ <=> trans-Hex-2-enoyl-[acp] + NADH + H+ (R04955, EC 1.3.1.9). Catalysed by enoyl-[acyl-carrier protein] reductase I: fabI. Alternatively: Hexanoyl-[acp] + NADP+ <=> trans-Hex-2-enoyl-[acp] + NADPH + H+ (R04956, EC 1.3.1.10). Catalysed by enoyl-[acyl-carrier protein] reductase I: fabI.
9. Hexanoyl-[acp] + Malonyl-[acyl-carrier protein] => 3-Oxooctanoyl-[acp]. Hexanoyl-[acp] + Malonyl-[acyl-carrier protein] <=> 3-Oxooctanoyl-[acp] + CO2 + Acyl-carrier protein (R04957, EC 2.3.1.179). Catalysed by 3-oxoacyl-[acyl-carrier-protein] synthase II: fabF.
10. 3-Oxooctanoyl-[acp] <=> (3R)-3-Hydroxyoctanoyl-[acyl-carrier protein]. Reaction R04536.
11. (3R)-3-Hydroxyoctanoyl-[acyl-carrier protein] <=> trans-Oct-2-enoyl-[acp]. Reaction R04537.
12. trans-Oct-2-enoyl-[acp] <=> Octanoyl-[acp]. Octanoyl-[acp] + NAD+ <=> trans-Oct-2-enoyl-[acp] + NADH + H+ (R04958, EC 1.3.1.9). Catalysed by enoyl-[acyl-carrier protein] reductase I: fabI. Alternatively: Octanoyl-[acp] + NADP+ <=> trans-Oct-2-enoyl-[acp] + NADPH + H+ (R04959, EC 1.3.1.10). Catalysed by enoyl-[acyl-carrier protein] reductase I: fabI.
13. Octanoyl-[acp] + Malonyl-[acyl-carrier protein] => 3-Oxodecanoyl-[acp]. Octanoyl-[acp] + Malonyl-[acyl-carrier protein] <=> 3-Oxodecanoyl-[acp] + CO2 + Acyl-carrier protein (R04960, EC 2.3.1.179). Catalysed by 3-oxoacyl-[acyl-carrier-protein] synthase II: fabF.
14. 3-Oxodecanoyl-[acp] <=> (3R)-3-Hydroxydecanoyl-[acyl-carrier protein]. Reaction R04534.
15. (3R)-3-Hydroxydecanoyl-[acyl-carrier protein] <=> trans-Dec-2-enoyl-[acp]. Reaction R04535.
16. trans-Dec-2-enoyl-[acp] <=> Decanoyl-[acp]. Decanoyl-[acp] + NAD+ <=> trans-Dec-2-enoyl-[acp] + NADH + H+ (R04961, EC 1.3.1.9). Catalysed by enoyl-[acyl-carrier protein] reductase I: fabI. Alternatively: Decanoyl-[acp] + NADP+ <=> trans-Dec-2-enoyl-[acp] + NADPH + H+ (R04962, EC 1.3.1.10). Catalysed by enoyl-[acyl-carrier protein] reductase I: fabI.
17. Decanoyl-[acp] + Malonyl-[acyl-carrier protein] => 3-Oxododecanoyl-[acp]. Decanoyl-[acp] + Malonyl-[acyl-carrier protein] <=> 3-Oxododecanoyl-[acp] + CO2 + Acyl-carrier protein (R04963, EC 2.3.1.179). Catalysed by 3-oxoacyl-[acyl-carrier-protein] synthase II: fabF.
18. 3-Oxododecanoyl-[acp] <=> (3R)-3-Hydroxydodecanoyl-[acyl-carrier protein]. Reaction R04964.
19. (3R)-3-Hydroxydodecanoyl-[acyl-carrier protein] <=> trans-Dodec-2-enoyl-[acp]. Reaction R04965.
20. trans-Dodec-2-enoyl-[acp] <=> Dodecanoyl-[acyl-carrier protein]. Dodecanoyl-[acyl-carrier protein] + NAD+ <=> trans-Dodec-2-enoyl-[acp] + NADH + H+ (R04724, EC 1.3.1.9). Catalysed by enoyl-[acyl-carrier protein] reductase I: fabI. Alternatively: Dodecanoyl-[acyl-carrier protein] + NADP+ <=> trans-Dodec-2-enoyl-[acp] + NADPH + H+ (R04725, EC 1.3.1.10). Catalysed by enoyl-[acyl-carrier protein] reductase I: fabI.
21. Dodecanoyl-[acyl-carrier protein] + Malonyl-[acyl-carrier protein] => 3-Oxotetradecanoyl-[acp]. Dodecanoyl-[acyl-carrier protein] + Malonyl-[acyl-carrier protein] <=> 3-Oxotetradecanoyl-[acp] + CO2 + Acyl-carrier protein (R04726, EC 2.3.1.179). Catalysed by 3-oxoacyl-[acyl-carrier-protein] synthase II: fabF.
22. 3-Oxotetradecanoyl-[acp] <=> (3R)-3-Hydroxytetradecanoyl-[acyl-carrier protein]. Reaction R04566.
23. (3R)-3-Hydroxytetradecanoyl-[acyl-carrier protein] <=> trans-Tetradec-2-enoyl-[acp]. Reaction R04568.
24. trans-Tetradec-2-enoyl-[acp] <=> Tetradecanoyl-[acp]. Tetradecanoyl-[acp] + NAD+ <=> trans-Tetradec-2-enoyl-[acp] + NADH + H+ (R04966, EC 1.3.1.9). Catalysed by enoyl-[acyl-carrier protein] reductase I: fabI. Alternatively: Tetradecanoyl-[acp] + NADP+ <=> trans-Tetradec-2-enoyl-[acp] + NADPH + H+ (R04967, EC 1.3.1.10). Catalysed by enoyl-[acyl-carrier protein] reductase I: fabI.
25. Tetradecanoyl-[acp] + Malonyl-[acyl-carrier protein] => 3-Oxohexadecanoyl-[acp]. Tetradecanoyl-[acp] + Malonyl-[acyl-carrier protein] <=> 3-Oxohexadecanoyl-[acp] + CO2 + Acyl-carrier protein (R04968, EC 2.3.1.179). Catalysed by 3-oxoacyl-[acyl-carrier-protein] synthase II: fabF.
26. 3-Oxohexadecanoyl-[acp] <=> (3R)-3-Hydroxypalmitoyl-[acyl-carrier protein]. Reaction R04543.
27. (3R)-3-Hydroxypalmitoyl-[acyl-carrier protein] <=> trans-Hexadec-2-enoyl-[acp]. Reaction R04544.
28. trans-Hexadec-2-enoyl-[acp] <=> Hexadecanoyl-[acp]. Hexadecanoyl-[acp] + NAD+ <=> trans-Hexadec-2-enoyl-[acp] + NADH + H+ (R04969, EC 1.3.1.9). Catalysed by enoyl-[acyl-carrier protein] reductase I: fabI. Alternatively: Hexadecanoyl-[acp] + NADP+ <=> trans-Hexadec-2-enoyl-[acp] + NADPH + H+ (R04970, EC 1.3.1.10). Catalysed by enoyl-[acyl-carrier protein] reductase I: fabI.

## Further reactions
- Acetyl-CoA <=> Malonyl-CoA. ATP + Acetyl-CoA + HCO3- <=> ADP + Orthophosphate + Malonyl-CoA (R00742, EC 6.4.1.2). Catalysed by acetyl-CoA carboxylase, biotin carboxylase subunit: accC (ACHFB9_01950); acetyl-CoA carboxylase carboxyl transferase subunit beta: accD (ACHFB9_10475); acetyl-CoA carboxylase biotin carboxyl carrier protein: accB (ACHFB9_01955).
- Malonyl-CoA => Malonyl-[acyl-carrier protein]. Malonyl-CoA + Acyl-carrier protein <=> CoA + Malonyl-[acyl-carrier protein] (R01626, EC 2.3.1.39). Catalysed by [acyl-carrier-protein] S-malonyltransferase: fabD (ACHFB9_14425).
- Acyl-[acyl-carrier protein] + Malonyl-[acyl-carrier protein] => 3-Oxoacyl-[acyl-carrier protein]. Acyl-[acyl-carrier protein] + Malonyl-[acyl-carrier protein] <=> 3-Oxoacyl-[acyl-carrier protein] + CO2 + Acyl-carrier protein (R02768, EC 2.3.1.179). Catalysed by 3-oxoacyl-[acyl-carrier-protein] synthase II: fabF.
- trans-2,3-Dehydroacyl-[acyl-carrier protein] <=> Acyl-[acyl-carrier protein]. Acyl-[acyl-carrier protein] + NAD+ <=> trans-2,3-Dehydroacyl-[acyl-carrier protein] + NADH + H+ (R01403, EC 1.3.1.9). Catalysed by enoyl-[acyl-carrier protein] reductase I: fabI.
- trans-2,3-Dehydroacyl-[acyl-carrier protein] <=> Acyl-[acyl-carrier protein]. Acyl-[acyl-carrier protein] + NADP+ <=> trans-2,3-Dehydroacyl-[acyl-carrier protein] + NADPH + H+ (R01404, EC 1.3.1.10). Catalysed by enoyl-[acyl-carrier protein] reductase I: fabI.
- Hexadecanoyl-[acp] + Malonyl-[acyl-carrier protein] => 3-Oxostearoyl-[acp]. Hexadecanoyl-[acp] + Malonyl-[acyl-carrier protein] <=> 3-Oxostearoyl-[acp] + Acyl-carrier protein + CO2 (R07762, EC 2.3.1.179). Catalysed by 3-oxoacyl-[acyl-carrier-protein] synthase II: fabF.
- (2E)-Octadecenoyl-[acp] <=> Octadecanoyl-[acyl-carrier protein]. (2E)-Octadecenoyl-[acp] + NADH + H+ <=> Octadecanoyl-[acyl-carrier protein] + NAD+ (R07765, EC 1.3.1.9). Catalysed by enoyl-[acyl-carrier protein] reductase I: fabI.

This pathway is Fatty acid biosynthesis - Niveibacterium terrae.
KEGG pathway ntb00061
Class: Metabolism > Lipid metabolism

## Modules complete in this genome
- Fatty acid biosynthesis, elongation (M00083)
